# Antifolate resistance - Sus scrofa (pig)
KEGG pathway ssc01523
Organism: Sus scrofa (pig) (Eukaryotes > Animals > Mammals > Artiodactyla)
Genes are placed on KEGG's reference pathway by orthology. The organism may not use every step.
Class: Human Diseases > Drug resistance: antineoplastic

Since the 1940s, antifolates have played a pivotal role in drug treatment of malignant, microbial, parasitic and chronic inflammatory diseases. The molecular basis of the anti-proliferative activity of antifolates relies on inhibition of key enzymes in folate metabolism, which results in disruption of purine and thymidylate biosynthesis, inhibition of DNA replication and cell death. The anti-inflammatory properties of antifolate have been most strongly related to its ability to block the release of pro-inflammatory cytokines such as tumour necrosis factor (TNF)-alpha or interleukin (IL)-1beta. Cells may develop resistance to an antifolate drug by virtue of impaired drug transport into cells, augmented drug export, impaired activation of antifolates through polyglutamylation, augmented hydrolysis of antifolate polyglutamates, increased expression and mutation of target enzymes, and the augmentation of cellular tetrahydrofolate-cofactor pools in cells.

Interactions and regulation (reference wiring, genes placed by orthology):
BGC 945 inhibits TYMS.
Plevitrexed (INN) inhibits TYMS.
Talotrexin ammonium (USAN) inhibits DHFR.
Trimetrexate (USAN/INN) inhibits DHFR.
CHUK/IKBKB/IKBKG indirectly activates NFKB1/RELA.
NFKB1/RELA induces expression of TNF, IL1B2/IL1B and IL6.

Genes:
DHFR (100525912): dihydrofolate reductase [K00287; EC 1.5.1.3]
MTR (397300): methionine synthase isoform X1 [K00548; EC 2.1.1.13]
TYMS (100627209): thymidylate synthase [K00560; EC 2.1.1.45]
SHMT2 (100626911): LOW QUALITY PROTEIN: serine hydroxymethyltransferase, mitochondrial [K00600; EC 2.1.2.1]
SHMT1 (397181): serine hydroxymethyltransferase, cytosolic [K00600; EC 2.1.2.1]
ATIC (100170854): bifunctional purine biosynthesis protein PURH [K00602; EC 2.1.2.3, 3.5.4.10]
GGH (100154232): gamma-glutamyl hydrolase [K01307; EC 3.4.19.9]
FPGS (100736908): folylpolyglutamate synthase, mitochondrial isoform X1 [K01930; EC 6.3.2.17]
NFKB1 (751869): nuclear factor NF-kappa-B p105 subunit [K02580]
TNF (397086): tumor necrosis factor [K03156]
CHUK (100135662): inhibitor of nuclear factor kappa-B kinase subunit alpha [K04467; EC 2.7.11.10]
IL1B2 (396565): interleukin 1, beta [K04519]
IL1B (397122): interleukin-1 beta precursor [K04519]
RELA (100135665): transcription factor p65 [K04735]
IL6 (399500): interleukin-6 precursor [K05405]
ABCC1 (733619): multidrug resistance-associated protein 1 [K05665; EC 7.6.2.3]
ABCC2 (397535): LOW QUALITY PROTEIN: canalicular multispecific organic anion transporter 1 [K05666]
ABCC3 (100513231): LOW QUALITY PROTEIN: canalicular multispecific organic anion transporter 2 [K05667]
ABCC5 (100513626): multidrug resistance-associated protein 5 isoform X5 [K05668]
ABCC4 (100152536): multidrug resistance-associated protein 4 isoform X1 [K05673]
100153359: multidrug resistance-associated protein 4-like isoform X1 [K05673]
ABCG2B (110255210): LOW QUALITY PROTEIN: ATP-binding cassette sub-family G member 2-like [K05681]
ABCG2A (397073): ATP-binding cassette sub-family G member 2 [K05681]
IKBKB (100101471): inhibitor of nuclear factor kappa-B kinase subunit beta [K07209; EC 2.7.11.10]
IKBKG (100127355): NF-kappa-B essential modulator [K07210]
GART (100620652): LOW QUALITY PROTEIN: trifunctional purine biosynthetic protein adenosine-3 [K11787; EC 6.3.4.13, 2.1.2.2, 6.3.3.1]
FOLR3 (396784): folate receptor 1 precursor [K13649]
FOLR2 (396853): folate receptor 2 precursor [K13649]
FOLR1 (397579): folate receptor alpha precursor [K13649]
SLC19A1 (100579176): LOW QUALITY PROTEIN: folate transporter 1 [K14609]
SLC46A1 (100628018): solute carrier family 46, member 1 [K14613]
MTHFR (397180): methylenetetrahydrofolate reductase isoform X5 [K25004; EC 1.5.1.53]
